N(7)-methylguanine-tRNA biosynthesis in Parasedimentitalea marina

Class: tRNA modification. Proteins placed by automatic annotation (unreviewed entries).

Member: tRNA (guanine(46)-N(7))-methyltransferase (EC 2.1.1.33). Genes: trmB (EBB79_16945, A0A3T0N5X5)
  guanosine(46) in tRNA + S-adenosyl-L-methionine = N(7)-methylguanosine(46) in tRNA + S-adenosyl-L-homocysteine [RHEA:42708]
